Pathway: ABC transporters - Segatella oris
KEGG pathway poc02010
Organism: Segatella oris (Prokaryotes > Bacteria > Bacteroidota > Segatella)
Projected from a reference pathway through KEGG orthologs, so not all of it need apply to this organism.
Class: Environmental Information Processing > Membrane transport

## Interactions and regulation (reference wiring, genes placed by orthology)
  Key: -> activation, -| inhibition, => induced expression, =| repressed expression, --- binding, -+- dissociation, ..> indirect effect, -/- lost interaction, ... state change.
  Lipoprotein is linked to the complex of lolD + lolE_1/lolE_2 (relation type not given)
  Lipopolysaccharide is linked to the complex of lptB + NCTC13071_01871 [lptG] + NCTC13071_02329 [lptF] (relation type not given)
  Phospholipid is linked to the complex of metN + mlaE + NCTC13071_02244 [mlaD] (relation type not given)
  Zinc cation is linked to the complex of znuC + znuB + psaA (relation type not given)

## Genes
  NCTC13071_02244: virulence factor Mce family protein [K02067]
  mlaE (NCTC13071_00355): Probable phospholipid ABC transporter permease protein mlaE [K02066]
  metN (NCTC13071_00356): Methionine import ATP-binding protein MetN [K02065]
  psaA (NCTC13071_02067): Pneumococcal surface adhesin A [K09815]
  znuB (NCTC13071_02381): High-affinity zinc uptake system membrane protein znuB [K09816]
  znuC (NCTC13071_02068): Zinc import ATP-binding protein ZnuC [K09817; EC 7.2.2.20]
  lolE_1 (NCTC13071_00852): Lipoprotein-releasing system transmembrane protein lolE [K09808]
  lolE_2 (NCTC13071_01800): Lipoprotein-releasing system transmembrane protein lolE [K09808]
  lolD (NCTC13071_00928): Lipoprotein-releasing system ATP-binding protein LolD [K09810; EC 7.6.2.-]
  NCTC13071_02329: lipopolysaccharide ABC transporter permease LptF [K07091]
  NCTC13071_01871: lipopolysaccharide ABC transporter permease [K11720]
  lptB (NCTC13071_00354): Lipopolysaccharide export system ATP-binding protein LptB [K06861; EC 7.5.2.5]
  ftsX (NCTC13071_02412): Cell division protein FtsX [K09811]
  ftsE (NCTC13071_01583): Cell division ATP-binding protein FtsE [K09812]
  NCTC13071_01168: Putative multidrug export ATP-binding/permease protein SAV1866 [K14698; EC 7.-.-.-]
  irtA (NCTC13071_02304): Iron import ATP-binding/permease protein IrtA [K14698; EC 7.-.-.-]
  NCTC13071_01167: Putative multidrug export ATP-binding/permease protein SAV1866 [K14699; EC 7.-.-.-]
  msbA (NCTC13071_02303): Lipid A export ATP-binding/permease protein MsbA [K14699; EC 7.-.-.-]
  NCTC13071_00547: Putative multidrug export ATP-binding/permease protein SAV1866 [K11085; EC 7.5.2.6]
